Fatty acid beta-oxidation in Brucella pseudogrignonensis

Class: Lipid metabolism. Proteins placed by automatic annotation (unreviewed entries).

Member: 3-hydroxyacyl-CoA dehydrogenase (EC 1.1.1.35). Genes: CEV34_4557 (A0A256G514)
  a (3S)-3-hydroxyacyl-CoA + NAD(+) = a 3-oxoacyl-CoA + NADH + H(+) [RHEA:22432]
